Thiamine diphosphate biosynthesis in Amycolatopsis eburnea

Class: Cofactor biosynthesis. Proteins placed by automatic annotation (unreviewed entries).

Sub-pathway: 4-amino-2-methyl-5-diphosphomethylpyrimidine from 5-amino-1-(5-phospho-D-ribosyl)imidazole
Step 2 of 3: hydroxymethylpyrimidine kinase (EC 2.7.1.49); phosphooxymethylpyrimidine kinase (EC 2.7.4.7). Genes: thiD (EIY87_13655, A0A3R9DJX3), thiD (EIY87_13630, A0A3R9ERE4)
  4-amino-5-hydroxymethyl-2-methylpyrimidine + ATP = 4-amino-2-methyl-5-(phosphooxymethyl)pyrimidine + ADP + H(+) [RHEA:23096]
  4-amino-2-methyl-5-(phosphooxymethyl)pyrimidine + ATP = 4-amino-2-methyl-5-(diphosphooxymethyl)pyrimidine + ADP [RHEA:19893]

Sub-pathway: thiamine phosphate from 4-amino-2-methyl-5-diphosphomethylpyrimidine and 4-methyl-5-(2-phosphoethyl)-thiazole
Step 1 of 1: thiamine phosphate synthase (EC 2.5.1.3). Genes: thiE (EIY87_13695, A0A3R9FN61)
  2-(2-carboxy-4-methylthiazol-5-yl)ethyl phosphate + 4-amino-2-methyl-5-(diphosphooxymethyl)pyrimidine + 2 H(+) = thiamine phosphate + CO2 + diphosphate [RHEA:47848]
  4-methyl-5-(2-phosphooxyethyl)-thiazole + 4-amino-2-methyl-5-(diphosphooxymethyl)pyrimidine + H(+) = thiamine phosphate + diphosphate [RHEA:22328]
  2-[(2R,5Z)-2-carboxy-4-methylthiazol-5(2H)-ylidene]ethyl phosphate + 4-amino-2-methyl-5-(diphosphooxymethyl)pyrimidine + 2 H(+) = thiamine phosphate + CO2 + diphosphate [RHEA:47844]

Sub-pathway: thiamine diphosphate from thiamine phosphate
Step 1 of 1: thiamine-phosphate kinase (EC 2.7.4.16). Genes: thiL (EIY87_04725, A0A3R9DPE9), thiL (EIY87_38170, A0A3R9FHI3)
  thiamine phosphate + ATP = thiamine diphosphate + ADP [RHEA:15913]

Not placed at a step:
Member: glycine oxidase (EC 1.4.3.19). Genes: thiO (EIY87_13690, A0A3R9DXG3)
  glycine + O2 + H2O = glyoxylate + H2O2 + NH4(+) [RHEA:11532]
Member: phosphomethylpyrimidine synthase (EC 4.1.99.17). Genes: thiC (EIY87_13625, A0A427TAA3)
  5-amino-1-(5-phospho-beta-D-ribosyl)imidazole + S-adenosyl-L-methionine = 4-amino-2-methyl-5-(phosphooxymethyl)pyrimidine + CO + 5'-deoxyadenosine + formate + L-methionine + 3 H(+) [RHEA:24840]
Member: thiazole synthase (EC 2.8.1.10). Genes: thiG (EIY87_13680, A0A427TA82)
  [ThiS sulfur-carrier protein]-C-terminal-Gly-aminoethanethioate + 2-iminoacetate + 1-deoxy-D-xylulose 5-phosphate = [ThiS sulfur-carrier protein]-C-terminal Gly-Gly + 2-[(2R,5Z)-2-carboxy-4-methylthiazol-5(2H)-ylidene]ethyl phosphate + 2 H2O + H(+) [RHEA:26297]
